Organism: Vanderwaltozyma polyspora DSM 70294. Proteins placed by automatic annotation (unreviewed entries).

Member: purine-nucleoside phosphorylase (EC 2.4.2.1). Genes: Kpol_530p40 (A7TL14)
  a purine D-ribonucleoside + phosphate = a purine nucleobase + alpha-D-ribose 1-phosphate [RHEA:19805]

Pathway: purine nucleoside salvage (purine metabolism) in Vanderwaltozyma polyspora DSM 70294.
